Organism: Mus musculus (translated from human by orthology)
Evidence: text mining, prediction, high-throughput screens or automatic expansion of pathway diagrams; not curated as such by hand

Text-mined or predicted regulation:
1. Transcription factors without a cited paper, each regulates transcription of [this gene product]: Cebpa, Ctcf, Egr1, Fos, Foxa1, Hnf4a, Prdm14, Tp53 [PAZAR, DoRothEA confidence D]; Ets1 [ARACNe-GTEx, PAZAR, DoRothEA confidence D]; Myc [ENCODE-proximal]; Tfap2c [JASPAR, PAZAR, DoRothEA confidence C]

Target: Loxhd1
Identifier: D3YUR7